Organism: Bipolaris zeicola 26-R-13. Proteins placed by automatic annotation (unreviewed entries).

Sub-pathway: protoheme from protoporphyrin-IX
Step 1 of 1: protoporphyrin ferrochelatase (EC 4.98.1.1). Genes: COCCADRAFT_34776 (W6Y831)
  heme b + 2 H(+) = protoporphyrin IX + Fe(2+) [RHEA:22584]

Pathway: protoheme biosynthesis (porphyrin-containing compound metabolism) in Bipolaris zeicola 26-R-13.
